L-threonine biosynthesis in Ciceribacter lividus

Class: Amino-acid biosynthesis. Proteins placed by automatic annotation (unreviewed entries).

Sub-pathway: L-threonine from L-aspartate
Step 1 of 5: aspartate kinase (EC 2.7.2.4). Genes: DFR48_104317 (A0A6I7HPC8)
  L-aspartate + ATP = 4-phospho-L-aspartate + ADP [RHEA:23776]
Step 2 of 5: aspartate-semialdehyde dehydrogenase (EC 1.2.1.11). Genes: asd (DFR48_1146, A0A6I7HH19)
  L-aspartate 4-semialdehyde + phosphate + NADP(+) = 4-phospho-L-aspartate + NADPH + H(+) [RHEA:24284]
Step 4 of 5: homoserine kinase (EC 2.7.1.39). Genes: thrB (DFR48_11080, A0A6I7HJA6)
  L-homoserine + ATP = O-phospho-L-homoserine + ADP + H(+) [RHEA:13985]
Step 5 of 5: threonine synthase (EC 4.2.3.1). Genes: DFR48_11090 (A0A6I7HJB7)
  O-phospho-L-homoserine + H2O = L-threonine + phosphate [RHEA:10840]

Not placed at a step:
Other members. Genes: DFR48_105122 (A0A6I7HLI4)
